Pathway: Glycerophospholipid metabolism - Coniophora puteana
KEGG pathway cput00564
Organism: Coniophora puteana (Eukaryotes > Fungi > Basidiomycetes > Agaricomycetes)
Projected from a reference pathway through KEGG orthologs, so not all of it need apply to this organism.
Class: Metabolism > Lipid metabolism

Phosphatidylcholine (PC) biosynthesis, PE => PC (module M00091, complete in this genome):
Step 1: Phosphatidylethanolamine => Phosphatidyl-N-methylethanolamine. S-Adenosyl-L-methionine + Phosphatidylethanolamine <=> S-Adenosyl-L-homocysteine + Phosphatidyl-N-methylethanolamine (R02056, EC 2.1.1.17). Catalysed by phosphatidylethanolamine/phosphatidyl-N-methylethanolamine N-methyltransferase: CONPUDRAFT_112682; phosphatidylethanolamine N-methyltransferase: CONPUDRAFT_139346.
Step 2: Phosphatidyl-N-methylethanolamine => Phosphatidyl-N-dimethylethanolamine. S-Adenosyl-L-methionine + Phosphatidyl-N-methylethanolamine <=> S-Adenosyl-L-homocysteine + Phosphatidyl-N-dimethylethanolamine (R03424, EC 2.1.1.71). Catalysed by phosphatidylethanolamine/phosphatidyl-N-methylethanolamine N-methyltransferase: CONPUDRAFT_112682.
Step 3: Phosphatidyl-N-dimethylethanolamine => Phosphatidylcholine. S-Adenosyl-L-methionine + Phosphatidyl-N-dimethylethanolamine <=> S-Adenosyl-L-homocysteine + Phosphatidylcholine (R01320, EC 2.1.1.71). Catalysed by phosphatidylethanolamine/phosphatidyl-N-methylethanolamine N-methyltransferase: CONPUDRAFT_112682.

Phosphatidylethanolamine (PE) biosynthesis, PA => PS => PE (module M00093, complete in this genome):
Step 1: Phosphatidate => CDP-diacylglycerol. CTP + Phosphatidate <=> Diphosphate + CDP-diacylglycerol (R01799, EC 2.7.7.41). Catalysed by phosphatidate cytidylyltransferase: CONPUDRAFT_89254, CONPUDRAFT_152382.
Step 2: CDP-diacylglycerol => Phosphatidylserine. CDP-diacylglycerol + L-Serine <=> CMP + Phosphatidylserine (R01800, EC 2.7.8.8). Catalysed by CDP-diacylglycerol---serine O-phosphatidyltransferase: CONPUDRAFT_97574.
Step 3: Phosphatidylserine => Phosphatidylethanolamine. Phosphatidylserine <=> Phosphatidylethanolamine + CO2 (R02055, EC 4.1.1.65). Catalysed by phosphatidylserine decarboxylase: CONPUDRAFT_138287, CONPUDRAFT_100554, CONPUDRAFT_168662, CONPUDRAFT_94328, CONPUDRAFT_57480.

Phosphatidylcholine (PC) biosynthesis, choline => PC (module M00090, partly present):
Step 1: Choline => Choline phosphate. ATP + Choline <=> ADP + Choline phosphate (R01021, EC 2.7.1.32). Catalysed by choline kinase: CONPUDRAFT_133874.
Step 2: Choline phosphate => CDP-choline. CTP + Choline phosphate <=> Diphosphate + CDP-choline (R01890, EC 2.7.7.15). Catalysed by choline-phosphate cytidylyltransferase: CONPUDRAFT_83508, CONPUDRAFT_146522.
Step 3: CDP-choline => Phosphatidylcholine. Reaction R01321. No gene is listed for this step.

Further reactions:
* CDP-ethanolamine => Phosphatidylethanolamine. CDP-ethanolamine + 1,2-Diacyl-sn-glycerol <=> CMP + Phosphatidylethanolamine (R02057, EC 2.7.8.1). Catalysed by ethanolaminephosphotransferase: CONPUDRAFT_96775.
* Acetylcholine => Choline. Acetylcholine + H2O <=> Choline + Acetate (R01026, EC 3.1.1.7). Catalysed by acetylcholinesterase: CONPUDRAFT_154060, CONPUDRAFT_137444, CONPUDRAFT_55462, CONPUDRAFT_137501, CONPUDRAFT_124924, CONPUDRAFT_139082, CONPUDRAFT_100165.
* Phosphatidylcholine => Phosphatidate. Phosphatidylcholine + H2O <=> Phosphatidate + Choline (R01310, EC 3.1.4.4). Catalysed by phospholipase D1/2: CONPUDRAFT_85938, CONPUDRAFT_123707.
* Phosphatidate => 1,2-Diacyl-sn-glycerol. Phosphatidate + H2O <=> 1,2-Diacyl-sn-glycerol + Orthophosphate (R02239, EC 3.1.3.4). Catalysed by phosphatidate phosphatase LPIN: CONPUDRAFT_168898; diacylglycerol diphosphate phosphatase / phosphatidate phosphatase: CONPUDRAFT_136045, CONPUDRAFT_159548.
* 1,2-Diacyl-sn-glycerol => Diacylglycerylhomoserine. 1,2-Diacyl-sn-glycerol + S-Adenosyl-L-methionine <=> Diacylglycerylhomoserine + 5'-Methylthioadenosine (R09072). Catalysed by betaine lipid synthase: CONPUDRAFT_136405.
* Diacylglycerylhomoserine => Diacylglyceryl-N,N,N-trimethylhomoserine. Diacylglycerylhomoserine + 3 S-Adenosyl-L-methionine <=> Diacylglyceryl-N,N,N-trimethylhomoserine + 3 S-Adenosyl-L-homocysteine (R09073). Catalysed by betaine lipid synthase: CONPUDRAFT_136405.
* 1,2-Diacyl-sn-glycerol => Phosphatidate. CTP + 1,2-Diacyl-sn-glycerol <=> CDP + Phosphatidate (R09944, EC 2.7.1.174). Catalysed by diacylglycerol kinase (CTP): CONPUDRAFT_86032.
* 1-Acyl-sn-glycero-3-phosphocholine => Phosphatidylcholine. Acyl-CoA + 1-Acyl-sn-glycero-3-phosphocholine <=> CoA + Phosphatidylcholine (R01318, EC 2.3.1.23). Catalysed by lysophospholipid acyltransferase: CONPUDRAFT_103058.
* 1-Acyl-sn-glycero-3-phosphocholine => sn-Glycero-3-phosphocholine. 1-Acyl-sn-glycero-3-phosphocholine + H2O <=> sn-Glycero-3-phosphocholine + Fatty acid (R02746, EC 3.1.1.5). Catalysed by lysophospholipid hydrolase: CONPUDRAFT_134435.
* 1-Acyl-sn-glycerol 3-phosphate => Phosphatidate. Phosphatidate + CoA <=> 1-Acyl-sn-glycerol 3-phosphate + Acyl-CoA (R02241, EC 2.3.1.51). Catalysed by lysophosphatidate acyltransferase: CONPUDRAFT_84866; lysophospholipid acyltransferase: CONPUDRAFT_103058.
* sn-Glycerol 3-phosphate <=> Glycerone phosphate. sn-Glycerol 3-phosphate + FAD <=> Glycerone phosphate + FADH2 (R00848, EC 1.1.5.3). Catalysed by glycerol-3-phosphate dehydrogenase: CONPUDRAFT_82216.
* sn-Glycerol 3-phosphate => 1-Acyl-sn-glycerol 3-phosphate. sn-Glycerol 3-phosphate + Acyl-CoA <=> 1-Acyl-sn-glycerol 3-phosphate + CoA (R00851, EC 2.3.1.15). Catalysed by glycerol-3-phosphate O-acyltransferase / dihydroxyacetone phosphate acyltransferase: CONPUDRAFT_159004, CONPUDRAFT_48057, CONPUDRAFT_164054, CONPUDRAFT_81412.
* 2-Acyl-sn-glycero-3-phosphocholine => sn-Glycero-3-phosphocholine. 2-Acyl-sn-glycero-3-phosphocholine + H2O <=> sn-Glycero-3-phosphocholine + Fatty acid (R02747, EC 3.1.1.5). Catalysed by lysophospholipase II: CONPUDRAFT_85510, CONPUDRAFT_93530, CONPUDRAFT_94803; lysophospholipid hydrolase: CONPUDRAFT_134435.
* Phosphatidylethanolamine => Phosphatidate. Phosphatidylethanolamine + H2O <=> Ethanolamine + Phosphatidate (R02051, EC 3.1.4.4). Catalysed by phospholipase D1/2: CONPUDRAFT_85938, CONPUDRAFT_123707.
* 1-Acyl-sn-glycero-3-phosphoethanolamine => sn-Glycero-3-phosphoethanolamine. 1-Acyl-sn-glycero-3-phosphoethanolamine + H2O <=> Fatty acid + sn-Glycero-3-phosphoethanolamine (R03416, EC 3.1.1.5). Catalysed by lysophospholipid hydrolase: CONPUDRAFT_134435.
* 1-Acyl-sn-glycero-3-phosphoethanolamine => Phosphatidylethanolamine. Phosphatidylethanolamine + CoA <=> 1-Acyl-sn-glycero-3-phosphoethanolamine + Acyl-CoA (R04480, EC 2.3.1.23). Catalysed by lysophospholipid acyltransferase: CONPUDRAFT_103058.
* 2-Acyl-sn-glycero-3-phosphoethanolamine => sn-Glycero-3-phosphoethanolamine. 2-Acyl-sn-glycero-3-phosphoethanolamine + H2O <=> Fatty acid + sn-Glycero-3-phosphoethanolamine (R03417, EC 3.1.1.5). Catalysed by lysophospholipase II: CONPUDRAFT_85510, CONPUDRAFT_93530, CONPUDRAFT_94803; lysophospholipid hydrolase: CONPUDRAFT_134435.
* Phosphatidylethanolamine => Phosphatidylserine. Phosphatidylethanolamine + L-Serine <=> Phosphatidylserine + Ethanolamine (R07376, EC 2.7.8.29). Catalysed by phosphatidylserine synthase 2: CONPUDRAFT_85797.
* CDP-diacylglycerol => Phosphatidylglycerophosphate. CDP-diacylglycerol + sn-Glycerol 3-phosphate <=> CMP + Phosphatidylglycerophosphate (R01801, EC 2.7.8.5). Catalysed by CDP-diacylglycerol---glycerol-3-phosphate 3-phosphatidyltransferase: CONPUDRAFT_116933.
* Phosphatidylglycerophosphate => Phosphatidylglycerol. Phosphatidylglycerophosphate + H2O <=> Phosphatidylglycerol + Orthophosphate (R02029, EC 3.1.3.27). Catalysed by phosphatidylglycerophosphatase: CONPUDRAFT_56978.
* Phosphatidylglycerol => 1,2-Diacyl-sn-glycerol + 1,2-Diacyl-sn-glycerol. Phosphatidylglycerol + H2O <=> 1,2-Diacyl-sn-glycerol + sn-Glycerol 3-phosphate (R02027, EC 3.1.4.-). Catalysed by phosphatidylglycerol phospholipase C: CONPUDRAFT_114008, CONPUDRAFT_84865.
* CDP-diacylglycerol + Phosphatidylglycerol => Cardiolipin. Phosphatidylglycerol + CDP-diacylglycerol <=> Cardiolipin + CMP (R02030, EC 2.7.8.41). Catalysed by cardiolipin synthase (CMP-forming): CONPUDRAFT_132023.
* Cardiolipin => Monolysocardiolipin. Cardiolipin + H2O <=> Monolysocardiolipin + Fatty acid (R09038, EC 3.1.1.-). Catalysed by cardiolipin-specific phospholipase: CONPUDRAFT_103845.
* Monolysocardiolipin => Cardiolipin. Acyl-CoA + Monolysocardiolipin <=> CoA + Cardiolipin (R09037, EC 2.3.1.-). Catalysed by monolysocardiolipin acyltransferase: CONPUDRAFT_136981.
* CDP-diacylglycerol => 1-Phosphatidyl-D-myo-inositol. CDP-diacylglycerol + myo-Inositol <=> CMP + 1-Phosphatidyl-D-myo-inositol (R01802, EC 2.7.8.11). Catalysed by CDP-diacylglycerol--inositol 3-phosphatidyltransferase: CONPUDRAFT_117395.
* 1-Acylglycerophosphoinositol => 1-Phosphatidyl-D-myo-inositol. Acyl-CoA + 1-Acylglycerophosphoinositol <=> CoA + 1-Phosphatidyl-D-myo-inositol (R09034, EC 2.3.1.-). Catalysed by lysophospholipid acyltransferase: CONPUDRAFT_103058.
* 1-Acyl-sn-glycero-3-phosphoserine => Phosphatidylserine. Acyl-CoA + 1-Acyl-sn-glycero-3-phosphoserine <=> CoA + Phosphatidylserine (R09035, EC 2.3.1.-). Catalysed by lysophospholipid acyltransferase: CONPUDRAFT_103058.
* 1-Acyl-sn-glycero-3-phosphoglycerol => Phosphatidylglycerol. Acyl-CoA + 1-Acyl-sn-glycero-3-phosphoglycerol <=> CoA + Phosphatidylglycerol (R09036, EC 2.3.1.-). Catalysed by lysophospholipid acyltransferase: CONPUDRAFT_103058.

Other genes on the map:
* CONPUDRAFT_101954: FabD lysophospholipase-like protein [K13333; EC 3.1.1.5]
* CONPUDRAFT_111484: hypothetical protein [K13333; EC 3.1.1.5]
* CONPUDRAFT_131161: lysophospholipase [K13333; EC 3.1.1.5]
* CONPUDRAFT_112708: lysophospholipase [K13333; EC 3.1.1.5]
* CONPUDRAFT_88051: lysophospholipase [K13333; EC 3.1.1.5]

Modules complete in this genome:
* Phosphatidylcholine (PC) biosynthesis, PE => PC (M00091)
* Phosphatidylethanolamine (PE) biosynthesis, PA => PS => PE (M00093)
